EMBL GEMs Desulfacinum hydrothermale DSM 13146: Energy Metabolism
Organism: Desulfacinum hydrothermale DSM 13146
10 reactions and 17 genes.
The model file names no subsystems; reactions are grouped by the subsystem or pathway that their identifiers have in BiGG, VMH, KEGG or MetaCyc, so a group may be only a fragment of its pathway.

- Flavin adenine dinucleotide reduced + Menaquinone 8 => Flavin adenine dinucleotide oxidized + Menaquinol 8 in the cytosol. Menaquinone:FAD oxidoreductase, encoded by WP_084056371.1 and WP_084056373.1 and WP_084056940.1.
- 2 Fe3+ [extracellular space] + Ubiquinol [cytosol] => 2 Fe2+ [extracellular space] + 2 H+ [extracellular space] + Ubiquinone [cytosol]. Quinon:iron(III) oxidoreductase, no gene assigned.
- 2 Flavodoxin reduced + H+ + Nicotinamide adenine dinucleotide - reduced + 2 Nicotinamide adenine dinucleotide phosphate <=> 2 Flavodoxin semi oxidized + Nicotinamide adenine dinucleotide + 2 Nicotinamide adenine dinucleotide phosphate - reduced in the cytosol. Flavodoxin : nadp reductase, encoded by WP_084056668.1 and WP_084058881.1.
- 3 H+ [cytosol] + Nicotinamide adenine dinucleotide - reduced [cytosol] + Ubiquinone [cytosol] => Nicotinamide adenine dinucleotide [cytosol] + 2 H+ [extracellular space] + Ubiquinol [cytosol]. NADH dehydrogenase, encoded by WP_084056673.1 or WP_084057984.1 or WP_084057995.1.
- H+ + Nicotinamide adenine dinucleotide - reduced + 2 Nicotinamide adenine dinucleotide phosphate + Ferredoxin (reduced form 4:2) => Nicotinamide adenine dinucleotide + 2 Nicotinamide adenine dinucleotide phosphate - reduced + Ferredoxin (oxidized form 4:2) in the cytosol. Ferredoxin : nadp reductase, encoded by WP_084056668.1 and WP_084058881.1.
- 2 H2 + Nicotinamide adenine dinucleotide phosphate + Ferredoxin (oxidized form 4:2) <=> 3 H+ + Nicotinamide adenine dinucleotide phosphate - reduced + Ferredoxin (reduced form 4:2) in the cytosol. Ferredoxin NADPH linked hydrogenase, encoded by WP_084056897.1 and WP_084056972.1 and WP_084057194.1 and WP_084057995.1 and WP_084057996.1.
- 3 H+ + Nicotinamide adenine dinucleotide - reduced + Ferredoxin (reduced form 4:2) => 2 H2 + Nicotinamide adenine dinucleotide + Ferredoxin (oxidized form 4:2) in the cytosol. Ferredoxin NADH linked hydrogenase, encoded by WP_084056897.1 and WP_084056972.1 and WP_084057194.1 and WP_084057995.1 and WP_084057996.1.
- Flavin adenine dinucleotide reduced + 2 Nicotinamide adenine dinucleotide + Ferredoxin (reduced form 4:2) <=> Flavin adenine dinucleotide oxidized + 2 Nicotinamide adenine dinucleotide - reduced + Ferredoxin (oxidized form 4:2) in the cytosol. NAD:FAD oxidoreductase, encoded by (WP_084055946.1 and WP_084056352.1) or (WP_084056371.1 and WP_084056373.1).
- Nicotinamide adenine dinucleotide - reduced + 2 Rubredoxin oxidized => H+ + Nicotinamide adenine dinucleotide + 2 Rubredoxin reduced in the cytosol. Rubredoxin oxidoreductase, encoded by WP_084056786.1 and WP_084057636.1.
- 4 H+ + O2 + 4 Rubredoxin reduced => 2 H2O + 4 Rubredoxin oxidized in the cytosol. Rubredoxin oxygen reductase, encoded by WP_084056786.1 and WP_084057407.1.